1802.11 (emmamglass/ProbioticsAndWomensHealth): Vitamin B6 metabolism
Organism: Mycobacterium farcinogenes
12 reactions and 8 genes.
The model file names no subsystems; reactions are grouped by the subsystem or pathway that their identifiers have in BiGG, VMH, KEGG or MetaCyc, so a group may be only a fragment of its pathway.
Identifiers like rhj:HZY79_12550 are KEGG genes, often of other species, which seem to stand in for this genome's matching genes.

1. NAD-dependent threonine 4-phosphate dehydrogenase (rxn03951_c), EC 1.1.1.262
   4-(Phosphonooxy)-threonine + NAD ⇌ 2-Amino-3-oxo-4-phosphonooxybutyrate + NADH + H+  (cytosol)
   Genes: rhj:HZY79_12550

2. rxn05116 (rxn05116_c)
   H+ + 2-Amino-3-oxo-4-phosphonooxybutyrate → 3-Amino-2-oxopropyl phosphate + CO2  (cytosol)
   Genes: rhj:HZY79_12550

3. O-Phospho-4-hydroxy-L-threonine:2-oxoglutarate aminotransferase (rxn03445_c), EC 2.6.1.52
   4-(Phosphonooxy)-threonine + 2-Oxoglutarate ⇌ 2-Oxo-3-hydroxy-4-phosphobutanoate + L-Glutamate  (cytosol)
   Genes: mft:XA26_11700

4. PYRIDOXINE-4-DEHYDROGENASE-RXN (rxn38275_c), EC 1.1.1.65
   Pyridoxol + NADP ⇌ Pyridoxal + NADPH + H+  (cytosol)
   Genes: rru:Rru_A1059 or mft:XA26_40370

5. Rxnbwi-11.D (rxn38691_c), EC 2.7.1.35
   ATP + Pyridoxal ⇌ ADP + Pyridoxal phosphate + H+  (cytosol)
   Genes: mft:XA26_04740 or rsk:RSKD131_0231

6. O-Phospho-4-hydroxy-L-threonine phospho-lyase (adding water) (rxn03446_c), EC 4.2.3.1
   H2O + 4-(Phosphonooxy)-threonine → 4-Hydroxy-L-threonine + Phosphate  (cytosol)
   Genes: mft:XA26_43620

7. Pyridoxine:oxygen oxidoreductase (deaminating) (rxn01252_c), EC 1.1.3.12, 1.4.3.5
   O2 + Pyridoxol → H2O2 + Pyridoxal  (cytosol)
   Genes: myv:G155_05970

8. Pyridoxamine:oxygen oxidoreductase (deaminating) (rxn01251_c), EC 1.4.3.5
   PM + H2O + O2 → NH3 + H2O2 + Pyridoxal  (cytosol)
   Genes: myv:G155_05970

9. 2.7.1.35 (Plastidal) (rxn38692_c), EC 2.7.1.-
   ATP + Pyridoxol ⇌ ADP + H+ + Pyridoxine phosphate  (cytosol)
   Genes: mft:XA26_04740 or rsk:RSKD131_0231

10. 1.4.3.5 (Plastidal) (rxn38693_c)
   Pyridoxine phosphate + O2 → Pyridoxal phosphate + H2O2  (cytosol)
   Genes: myv:G155_05970

11. 2.7.1.35 (Plastidal) (rxn38694_c)
   ATP + PM ⇌ ADP + H+ + Pyridoxamine phosphate  (cytosol)
   Genes: mft:XA26_04740 or rsk:RSKD131_0231

12. 1.4.3.5 (Plastidal) (rxn31960_c)
   Pyridoxamine phosphate + H2O + O2 → NH3 + Pyridoxal phosphate + H2O2  (cytosol)
   Genes: myv:G155_05970